NAD(+) biosynthesis in Bifidobacterium felsineum

Class: Cofactor biosynthesis. Proteins placed by automatic annotation (unreviewed entries).

Sub-pathway: nicotinate D-ribonucleotide from nicotinate
Step 1 of 1: nicotinate phosphoribosyltransferase (EC 6.3.4.21). Genes: CSQ86_08045 (A0A2M9HIK8)
  5-phospho-alpha-D-ribose 1-diphosphate + nicotinate + ATP + H2O = nicotinate beta-D-ribonucleotide + ADP + phosphate + diphosphate [RHEA:36163]

Sub-pathway: deamido-NAD(+) from nicotinate D-ribonucleotide
Step 1 of 1: nicotinate-nucleotide adenylyltransferase (EC 2.7.7.18). Genes: nadD (CSQ86_09310, A0A2M9HHZ3)
  nicotinate beta-D-ribonucleotide + ATP + H(+) = deamido-NAD(+) + diphosphate [RHEA:22860]

Sub-pathway: NAD(+) from deamido-NAD(+) (L-Gln route)
Step 1 of 1: NAD(+) synthase (glutamine-hydrolyzing) (EC 6.3.5.1). Genes: nadE (CSQ86_06055, A0A2M9HKV3)
  deamido-NAD(+) + L-glutamine + ATP + H2O = L-glutamate + AMP + diphosphate + NAD(+) + H(+) [RHEA:24384]
